A KEGG organism pathway
Organism: Isoalcanivorax pacificus (Prokaryotes > Bacteria > other Gammaproteobacteria > Isoalcanivorax)
Genes are placed on KEGG's reference pathway by orthology. The organism may not use every step.

Genes:
* S7S_03640: serine O-acetyltransferase [K00640; EC 2.3.1.30]

Name of this pathway: Exopolysaccharide biosynthesis - Isoalcanivorax pacificus
KEGG pathway apac00543
Class: Metabolism > Glycan biosynthesis and metabolism

Extracellular polysaccharides or exopolysaccharides (EPS) are diverse macromolecules synthesized by microorganisms and secreted into the surrounding environment. Major parts of biofilms for bacterial communities are formed by exopolysaccharides, such as colonic acid, alginate, Psl polysaccharide, poly-N-acetyl-glucosamine and vibrio polysaccharide. Other examples of EPSs include amylovoran and stewartan in plant-pathogenic bacteria, as well as industrially used xanthan.
